PpGpp biosynthesis in Nocardioides eburneiflavus

Class: Purine metabolism. Proteins placed by automatic annotation (unreviewed entries).

Sub-pathway: ppGpp from GTP
Step 1 of 2: GTP diphosphokinase (EC 2.7.6.5). Genes: EXE59_20245 (A0A4Z1CPW4)
  GTP + ATP = guanosine 3'-diphosphate 5'-triphosphate + AMP [RHEA:22088]
